L-serine biosynthesis in Fonticella tunisiensis

Class: Amino-acid biosynthesis. Proteins placed by automatic annotation (unreviewed entries).

Sub-pathway: L-serine from 3-phospho-D-glycerate
Step 1 of 3: phosphoglycerate dehydrogenase (EC 1.1.1.95); 2-oxoglutarate reductase (EC 1.1.1.399). Genes: EDD71_1119 (A0A4R7KP82)
  (2R)-3-phosphoglycerate + NAD(+) = 3-phosphooxypyruvate + NADH + H(+) [RHEA:12641]
  (R)-2-hydroxyglutarate + NAD(+) = 2-oxoglutarate + NADH + H(+) [RHEA:49612]
